PHAs Metabolism in Lysinimicrobium rhizosphaerae NBRC 109397
Subsystem of EMBL GEMs Lysinimicrobium rhizosphaerae NBRC 109397, a genome-scale metabolic model of Lysinimicrobium rhizosphaerae NBRC 109397. It holds 8 reactions and 1 gene.
The model file names no subsystems; reactions are grouped by the subsystem or pathway that their identifiers have in BiGG, VMH, KEGG or MetaCyc, so a group may be only a fragment of its pathway.

1. 3 Hydroxyacyl ACPCoA Transacylase
   (R)-3-Hydroxydodecanoyl-[acyl-carrier protein] + CoA ⇌ Acyl carrier protein + (R)-3-Hydroxydodecanoyl-CoA  (cytosol)

2. 3 Hydroxyacyl ACPCoA Transacylase
   (R)-3-Hydroxytetradecanoyl-[acyl-carrier protein] + CoA ⇌ Acyl carrier protein + (R)-3-hydroxytetradecanoyl-coa  (cytosol)

3. 3 Hydroxyacyl ACPCoA Transacylase
   (R)-3-Hydroxyhexanoyl-[acyl-carrier protein] + CoA ⇌ Acyl carrier protein + (R)-Hydroxyhexanoyl-CoA  (cytosol)

4. 3 Hydroxyacyl ACPCoA Transacylase
   (R)-3-Hydroxyoctanoyl-[acyl-carrier protein] + CoA ⇌ Acyl carrier protein + (R)-Hydroxyoctanoyl-CoA  (cytosol)

5. 3R  3 Hydroxyacyl CoANADP oxidoreductase, EC 1.1.1.36
   3-Oxooctanoyl-CoA + H+ + NADPH ⇌ NADP+ + (R)-Hydroxyoctanoyl-CoA  (cytosol)
   Genes: WP_062311753.1

6. 3R  3 Hydroxyacyl CoANADP oxidoreductase, EC 1.1.1.36
   3-Oxohexanoyl-CoA + H+ + NADPH ⇌ NADP+ + (R)-Hydroxyhexanoyl-CoA  (cytosol)
   Genes: WP_062311753.1

7. 3R  3 Hydroxyacyl CoANADP oxidoreductase, EC 1.1.1.36
   3-Oxotetradecanoyl-CoA + H+ + NADPH ⇌ NADP+ + (R)-3-hydroxytetradecanoyl-coa  (cytosol)
   Genes: WP_062311753.1

8. R  Hydroxyacyl CoANADP oxidoreductase
   3-Oxododecanoyl-CoA + H+ + NADPH ⇌ NADP+ + (R)-3-Hydroxydodecanoyl-CoA  (cytosol)
   Genes: WP_062311753.1